S-adenosyl-L-methionine biosynthesis in Serinus canaria

Class: Amino-acid biosynthesis. Proteins placed by automatic annotation (unreviewed entries).

Sub-pathway: S-adenosyl-L-methionine from L-methionine
Step 1 of 1: methionine adenosyltransferase (EC 2.5.1.6). Genes: MAT1A (A0A8C9MHW9), MAT2A (A0A8C9NT66)
  L-methionine + ATP + H2O = S-adenosyl-L-methionine + phosphate + diphosphate [RHEA:21080]

Not placed at a step:
Other members. Genes: MAT2B (A0A8C9N5S4)
